Glycerophospholipid metabolism - Plasmodium yoelii
KEGG pathway pyo00564
Organism: Plasmodium yoelii (Eukaryotes > Protists > Alveolates > Apicomplexans)
Genes are placed on KEGG's reference pathway by orthology. The organism may not use every step.
Class: Metabolism > Lipid metabolism

Phosphatidylethanolamine (PE) biosynthesis, ethanolamine => PE (module M00092, complete in this genome)
(1) Ethanolamine => Ethanolamine phosphate. ATP + Ethanolamine <=> ADP + Ethanolamine phosphate (R01468, EC 2.7.1.82). Catalysed by ethanolamine kinase: PY17X_0925700.
(2) Ethanolamine phosphate => CDP-ethanolamine. CTP + Ethanolamine phosphate <=> Diphosphate + CDP-ethanolamine (R02038, EC 2.7.7.14). Catalysed by ethanolamine-phosphate cytidylyltransferase: PY17X_1366200.
(3) CDP-ethanolamine => Phosphatidylethanolamine. CDP-ethanolamine + 1,2-Diacyl-sn-glycerol <=> CMP + Phosphatidylethanolamine (R02057, EC 2.7.8.1). Catalysed by ethanolaminephosphotransferase: PY17X_1128500.

Phosphatidylcholine (PC) biosynthesis, choline => PC (module M00090, partly present)
(1) Choline => Choline phosphate. ATP + Choline <=> ADP + Choline phosphate (R01021, EC 2.7.1.32). Catalysed by choline kinase: PY17X_1042600.
(2) Choline phosphate => CDP-choline. CTP + Choline phosphate <=> Diphosphate + CDP-choline (R01890, EC 2.7.7.15). Catalysed by choline-phosphate cytidylyltransferase: PY17X_1416800.
(3) CDP-choline => Phosphatidylcholine. Reaction R01321. No gene is listed for this step.

Phosphatidylethanolamine (PE) biosynthesis, PA => PS => PE (module M00093, partly present)
(1) Phosphatidate => CDP-diacylglycerol. CTP + Phosphatidate <=> Diphosphate + CDP-diacylglycerol (R01799, EC 2.7.7.41). Catalysed by phosphatidate cytidylyltransferase: PY17X_1035000.
(2) CDP-diacylglycerol => Phosphatidylserine. Reaction R01800. No gene is listed for this step.
(3) Phosphatidylserine => Phosphatidylethanolamine. Phosphatidylserine <=> Phosphatidylethanolamine + CO2 (R02055, EC 4.1.1.65). Catalysed by phosphatidylserine decarboxylase: PY17X_0832000.

Further reactions
  Phosphatidate => 1,2-Diacyl-sn-glycerol. Phosphatidate + H2O <=> 1,2-Diacyl-sn-glycerol + Orthophosphate (R02239, EC 3.1.3.4). Catalysed by phosphatidate phosphatase LPIN: PY17X_0404000.
  1,2-Diacyl-sn-glycerol => Phosphatidate. ATP + 1,2-Diacyl-sn-glycerol <=> ADP + Phosphatidate (R02240, EC 2.7.1.107). Catalysed by diacylglycerol kinase (ATP): PY17X_0834600, PY17X_1339300.
  Phosphatidylcholine => 1-Acyl-sn-glycero-3-phosphocholine. Phosphatidylcholine + Sterol <=> 1-Acyl-sn-glycero-3-phosphocholine + Steryl ester (R02114, EC 2.3.1.43). Catalysed by lecithin-cholesterol acyltransferase: PY17X_1129600.
  sn-Glycerol 3-phosphate <=> Glycerone phosphate. sn-Glycerol 3-phosphate + NAD+ <=> Glycerone phosphate + NADH + H+ (R00842, EC 1.1.1.8). Catalysed by glycerol-3-phosphate dehydrogenase (NAD+): PY17X_1434200, PY17X_0934900.
  1-Acyl-sn-glycerol 3-phosphate => Phosphatidate. Phosphatidate + CoA <=> 1-Acyl-sn-glycerol 3-phosphate + Acyl-CoA (R02241, EC 2.3.1.51). Catalysed by 1-acyl-sn-glycerol-3-phosphate acyltransferase: PY17X_1312000.
  sn-Glycerol 3-phosphate <=> Glycerone phosphate. sn-Glycerol 3-phosphate + FAD <=> Glycerone phosphate + FADH2 (R00848, EC 1.1.5.3). Catalysed by glycerol-3-phosphate dehydrogenase: PY17X_0407000.
  sn-Glycerol 3-phosphate => 1-Acyl-sn-glycerol 3-phosphate. sn-Glycerol 3-phosphate + Acyl-CoA <=> 1-Acyl-sn-glycerol 3-phosphate + CoA (R00851, EC 2.3.1.15). Catalysed by glycerol-3-phosphate O-acyltransferase: PY17X_1418400; glycerol-3-phosphate O-acyltransferase / dihydroxyacetone phosphate acyltransferase: PY17X_1430600.
  Phosphatidylethanolamine => Phosphatidylserine. Phosphatidylethanolamine + L-Serine <=> Phosphatidylserine + Ethanolamine (R07376, EC 2.7.8.29). Catalysed by phosphatidylserine synthase 2: PY17X_1144000.
  CDP-diacylglycerol => Phosphatidylglycerophosphate. CDP-diacylglycerol + sn-Glycerol 3-phosphate <=> CMP + Phosphatidylglycerophosphate (R01801, EC 2.7.8.5). Catalysed by CDP-diacylglycerol---glycerol-3-phosphate 3-phosphatidyltransferase: PY17X_0710800.
  Phosphatidylglycerol => Cardiolipin. 2 Phosphatidylglycerol <=> Cardiolipin + Glycerol (R07390, EC 2.7.8.-). Catalysed by cardiolipin synthase A/B: PY17X_0109600.
  CDP-diacylglycerol => 1-Phosphatidyl-D-myo-inositol. CDP-diacylglycerol + myo-Inositol <=> CMP + 1-Phosphatidyl-D-myo-inositol (R01802, EC 2.7.8.11). Catalysed by CDP-diacylglycerol--inositol 3-phosphatidyltransferase: PY17X_1415800.

Modules complete in this genome
  Phosphatidylethanolamine (PE) biosynthesis, ethanolamine => PE (M00092)
